Reactions with no subsystem in Alistipes [Bacteroidales] bacterium 55 9 (metagenomic species pangenome msp_0636) (part 1 of 3)
Subsystem of Gut microbiome atlas model msp_0636, a genome-scale metabolic model of Alistipes [Bacteroidales] bacterium 55 9 (metagenomic species pangenome msp_0636). It holds 439 reactions.

1. Ferrocytochrome-c:hydrogen-peroxide oxidoreductase (rxn00014), EC 1.11.1.5
   H2O2 + 2 H+ + 2 Cytochrome c2+ -> 2 H2O + 2 Cytochrome c3+  (cytosol)

2. Triphosphate phosphohydrolase (rxn00106), EC 3.6.1.25, 3.6.1.1
   Phosphate + PPi -> H2O + Triphosphate  (cytosol)

3. adenylate kinase (Inorganic triphosphate) (rxn10052), EC 2.7.4.3
   AMP + H+ + Triphosphate <-> ADP + PPi  (cytosol)

4. Adenosine 3',5'-bisphosphate 3'(2')-phosphohydrolase (rxn00137), EC 3.1.3.7
   H2O + Adenosine 3-5-bisphosphate -> Phosphate + AMP + H+  (cytosol)

5. Acetamide amidohydrolase (rxn00231), EC 3.5.1.4
   H2O + Acetamide -> NH3 + Acetate  (cytosol)

6. Acetyl-CoA:glycine C-acetyltransferase (rxn00273), EC 2.3.1.29
   CoA + 2-Amino-acetoacetate -> Acetyl-CoA + Glycine  (cytosol)

7. Acetyl-CoA:maltose O-acetyltransferase (rxn01133), EC 2.3.1.79
   Acetyl-CoA + Maltose -> CoA + Acetyl-maltose  (cytosol)

8. Acetyl-CoA:heparan-alpha-D-glucosaminide N-acetyltransferase (rxn06699), EC 2.3.1.78
   Acetyl-CoA + Heparan sulfate alpha-D-glucosaminide <-> CoA + Heparan sulfate N-acetyl-alpha-D-glucosaminide  (cytosol)

9. D-glucose O-acetyltransferase (rxn08607), EC 2.3.1.79
   Acetyl-CoA + D-Glucose -> CoA + 6-Acetyl-D-glucose  (cytosol)

10. Spermidine acetyltransferase (N8) (rxn09265), EC 2.3.1.57
   Acetyl-CoA + Spermidine -> CoA + H+ + N8-Acetylspermidine  (cytosol)

11. Spermidine acetyltransferase (spermine) (rxn09949), EC 2.3.1.57
   2 Acetyl-CoA + Spermine -> 2 CoA + 2 H+ + N1,N12-Diacetylspermine  (cytosol)

12. acetyl-CoA:phosphinothricin N-acetyltransferase (rxn14279), EC 2.3.1.183
   Acetyl-CoA + Phosphinothricin <-> CoA + N-Acetylphinothricin  (cytosol)

13. Biomass_Bacteria
   54.613 H2O + 59.98 ATP + 0.001787 NAD + 4.5e-05 NADH + 0.000335 NADPH + 0.000112 NADP + 0.000168 CoA + 0.01128 NH3 + 0.000223 FAD + 0.000223 Pyridoxal phosphate + 0.000223 S-Adenosyl-L-methionine + 0.000279 Acetyl-CoA + 0.2557 L-Glutamate + 0.000223 Heme + 0.003008 Mn2+ + 0.5953 Glycine + 0.003008 Zn2+ + 0.4991 L-Alanine + 0.2091 GTP + 0.3334 L-Lysine + 0.2342 L-Aspartate + 0.000223 GSH + 0.00376 Sulfate + 0.2874 L-Arginine + 0.1298 CTP + 0.2557 L-Glutamine + 0.2097 L-Serine + 0.000223 TPP + 0.003008 Cu2+ + 0.1493 L-Methionine + 0.1401 UTP + 0.004512 Ca2+ + 0.05523 L-Tryptophan + 0.18 L-Phenylalanine + 0.134 L-Tyrosine + 3.1e-05 Malonyl-CoA + 9.8e-05 Succinyl-CoA + 0.08899 L-Cysteine + 0.000223 Tetrahydrofolate + 0.004512 Cl- + 0.4378 L-Leucine + 0.02481 dATP + 0.03327 Putrescine + 0.0921 L-Histidine + 0.000223 5-10-Methylenetetrahydrofolate + 0.2148 L-Proline + 0.2342 L-Asparagine + 0.003008 Co2+ + 0.4119 L-Valine + 0.2465 L-Threonine + 0.000223 10-Formyltetrahydrofolate + 0.000223 Chorismate + 0.000223 Riboflavin + 0.02561 dGTP + 0.007519 Mg + 0.006744 Spermidine + 0.2823 L-Isoleucine + 0.000223 5-Methyltetrahydrofolate + 0.02561 dCTP + 0.02481 TTP + 0.000223 Siroheme + 5.5e-05 Bactoprenyl diphosphate + 0.006767 Fe2+ + 0.006767 fe3 + 0.001345 two linked disacharide tripeptide murein units (uncrosslinked, middle of chain) + 0.000605 two disacharide linked murein units, tripeptide crosslinked tetrapeptide (A2pm->D-ala) (middle of chain) + 0.005381 two linked disacharide tetrapeptide murein units (uncrosslinked, middle of chain) + 0.005448 two disacharide linked murein units, tetrapeptide corsslinked tetrapeptide (A2pm->D-ala) (middle of chain) + 0.000673 three disacharide linked murein units (tetrapeptide crosslinked tetrapeptide (A2pm->D-ala) & tetrapeptide corsslinked tetrapeptide (A2pm->D-ala)) (middle of chain) -> 59.81 ADP + 58.8062 Phosphate + 0.7498 PPi + 59.81 H+ + Biomass  (cytosol)

14. Glycodeoxycholate amidohydrolase (rxn03094), EC 3.5.1.24
   H2O + Glycodeoxycholate <-> Glycine + Deoxycholate  (cytosol)

15. glycine-cleavage complex (lipoamide), mitochondrial (rxn09499), EC 1.4.4.2
   Glycine + H+ + Lipoamide <-> CO2 + S-aminomethyldihydrolipoamide  (cytosol)

16. glycine-cleavage system (lipoamide) irreversible, mitochondrial (rxn09498), EC 2.1.2.10
   Tetrahydrofolate + S-aminomethyldihydrolipoamide <-> NH3 + 5-10-Methylenetetrahydrofolate + Dihydrolipoamide  (cytosol)

17. 5-Methyltetrahyfrofolate:(acceptor) oxidoreductase (rxn00909), EC 1.5.1.20, 1.7.99.5
   5-10-Methylenetetrahydrofolate + FADH2 <-> FAD + 5-Methyltetrahydrofolate  (cytosol)

18. TMDSf (rxn11007), EC 2.1.1.45
   5-10-Methylenetetrahydrofolate + dUMP + FMNH2 <-> FMN + Tetrahydrofolate + dTMP  (cytosol)

19. PDH2 (rxn10951), EC 1.2.7.1
   CoA + Pyruvate + FMN + H+ -> CO2 + Acetyl-CoA + FMNH2  (cytosol)

20. 5,6,7,8-Tetrahydrofolate:NAD+ oxidoreductase (rxn00685), EC 1.5.1.3
   NAD + Tetrahydrofolate -> NADH + 3 H+ + Folate  (cytosol)

21. 5,6,7,8-Tetrahydrofolate:NADP+ oxidoreductase (rxn00687), EC 1.5.1.3
   NADP + Tetrahydrofolate -> NADPH + 3 H+ + Folate  (cytosol)

22. Dihydrolipoamide:NAD+ oxidoreductase (rxn01241), EC 1.8.1.4
   NAD + Dihydrolipoamide <-> NADH + H+ + Lipoamide  (cytosol)

23. thiazole phosphate synthesis (xylulose 5-phosphate), yeast-specific (rxn09631)
   Glycine + H+ + L-Cysteine + D-Xylulose5-phosphate + O-Acetyl-L-homoserine -> 3 H2O + CO2 + NH3 + Pyruvate + Acetate + GABA + 4-Methyl-5--2-phosphoethyl-thiazole  (cytosol)

24. Cystathionine L-homocysteine-lyase (deaminating) (rxn00950), EC 4.4.1.8
   H2O + Cystathionine <-> NH3 + Pyruvate + Homocysteine  (cytosol)

25. L-2,4-Diaminobutanoate:pyruvate aminotransferase (rxn01645), EC 2.6.1.46
   Pyruvate + L-2,4-Diaminobutyrate <-> L-Alanine + L-Aspartate4-semialdehyde  (cytosol)

26. N-Acetylmuramoyl-Ala amidohydrolase (rxn02875), EC 3.5.1.28
   H2O + N-Acetylmuramoyl-Ala <-> L-Alanine + N-Acetyl-D-muramoate  (cytosol)

27. N-Acetylmuramoyl-Ala amidohydrolase (rxn14346), EC 3.5.1.28
   H2O + N-Acetylmuramoyl-Ala <-> L-Alanine + N-Acetylmuramate  (cytosol)

28. 2-Acetolactate pyruvate-lyase (carboxylating) (rxn02185), EC 2.2.1.6
   TPP + ALCTT <-> Pyruvate + 2-Hydroxyethyl-ThPP  (cytosol)

29. rxn05938, EC 1.2.7.1
   CoA + Pyruvate + Oxidizedferredoxin -> CO2 + Acetyl-CoA + H+ + Reducedferredoxin  (cytosol)

30. L-Glutamate:ferredoxin oxidoreductase (transaminating) (rxn05760), EC 1.4.7.1
   2 L-Glutamate + Oxidizedferredoxin <-> 2-Oxoglutarate + L-Glutamine + 2 H+ + Reducedferredoxin  (cytosol)

31. 4-Hydroxy-L-glutamate:2-oxoglutarate aminotransferase (rxn02339), EC 2.6.1.23, 2.6.1.1
   2-Oxoglutarate + 4-Hydroxy-L-glutamate <-> L-Glutamate + 4-Hydroxy-2-oxoglutarate  (cytosol)

32. 10-Formyltetrahydrofolate:L-glutamate ligase (ADP-forming) (rxn01210), EC 6.3.2.12, 6.3.2.17
   ATP + L-Glutamate + 10-Formyltetrahydrofolate -> ADP + Phosphate + H+ + 10-Formyl-THF-L-glutamate  (cytosol)

33. 10-Formyltetrahydrofolyl L-glutamate:L-glutamate gamma-ligase (rxn06882), EC 6.3.2.17
   ATP + L-Glutamate + 10-Formyl-THF-L-glutamate -> ADP + Phosphate + H+ + 10-Formyl-THF-polyglutamate  (cytosol)

34. 2-oxoglutarate synthase (rev) (rxn05939), EC 1.2.7.3
   CO2 + H+ + Succinyl-CoA + Reducedferredoxin <-> CoA + 2-Oxoglutarate + Oxidizedferredoxin  (cytosol)

35. rxn11732, EC 1.1.1.95
   NADH + 2-Oxoglutarate + H+ -> NAD + 2-Hydroxyglutarate  (cytosol)

36. Reduced ferredoxin:H+ oxidoreductase (rxn05759), EC 1.12.7.2
   2 Oxidizedferredoxin + H2 -> 2 H+ + 2 Reducedferredoxin  (cytosol)

37. Ferredoxin:NADP+ oxidoreductase (rxn05937), EC 1.18.1.2
   NADP + H+ + Reducedferredoxin <-> NADPH + Oxidizedferredoxin  (cytosol)

38. 2-oxobutanoate:ferredoxin 2-oxidoreductase (CoA-propionylating) (rxn05940), EC 1.2.7.1, 1.2.7.2
   CoA + 2-Oxobutyrate + Oxidizedferredoxin <-> CO2 + H+ + Propionyl-CoA + Reducedferredoxin  (cytosol)

39. 3-(indol-3-yl)pyruvate:ferredoxin oxidoreductase (rxn07193), EC 1.2.7.8
   CO2 + H+ + S-2-(Indol-3-yl)acetyl-CoA + Reducedferredoxin -> CoA + Indolepyruvate + Oxidizedferredoxin  (cytosol)

40. rxn90005, EC 2.7.1.40
   Pyruvate + TTP <-> Phosphoenolpyruvate + dTDP  (cytosol)

41. (S)-2-Aceto-2-hydroxybutanoate pyruvate-lyase (carboxylating) (rxn03194), EC 2.2.1.6
   2-Oxobutyrate + 2-Hydroxyethyl-ThPP -> TPP + 2-Aceto-2-hydroxybutanoate  (cytosol)

42. D-xylulose-5-phosphate:thiamin diphosphate (rxn04676), EC 2.2.1.1, 2.2.1.3
   TPP + D-Xylulose5-phosphate <-> Glyceraldehyde3-phosphate + 2-(1,2-Dihydroxyethyl)-TPP  (cytosol)

43. D-Sedoheptulose-7-phosphate:thiamin diphosphate (rxn04678), EC 2.2.1.1
   TPP + Sedoheptulose7-phosphate <-> ribose-5-phosphate + 2-(1,2-Dihydroxyethyl)-TPP  (cytosol)

44. Taurodeoxycholate amidohydrolase (rxn03095), EC 3.5.1.24
   H2O + Taurodeoxycholate <-> Taurine + Deoxycholate  (cytosol)

45. D-Mannose-6-phosphate ketol-isomerase (rxn00559), EC 5.3.1.8
   D-mannose-6-phosphate <-> D-fructose-6-phosphate  (cytosol)

46. Pyrophosphate:D-fructose-6-phosphate 1-phosphotransferase (rxn00551), EC 2.7.1.90
   PPi + D-fructose-6-phosphate -> Phosphate + H+ + D-fructose-1,6-bisphosphate  (cytosol)

47. CTP:D-fructose-6-phosphate 1-phosphotransferase (rxn00554), EC 2.7.1.11
   CTP + D-fructose-6-phosphate -> CDP + D-fructose-1,6-bisphosphate  (cytosol)

48. UTP:D-fructose-6-phosphate 1-phosphotransferase (rxn00556), EC 2.7.1.11
   UTP + D-fructose-6-phosphate -> UDP + D-fructose-1,6-bisphosphate  (cytosol)

49. ITP:D-fructose-6-phosphate 1-phosphotransferase (rxn00557), EC 2.7.1.11
   ITP + D-fructose-6-phosphate -> IDP + D-fructose-1,6-bisphosphate  (cytosol)

50. adentylate kinase (ITP) (rxn08067), EC 2.7.4.3
   AMP + ITP <-> ADP + IDP  (cytosol)

51. D-Glucose-6-phosphate ketol-isomerase (rxn00558), EC 5.3.1.9
   D-glucose-6-phosphate <-> D-fructose-6-phosphate  (cytosol)

52. trans-1,2-dihydrobenzene-1,2-diol:NADP+ oxidoreductase (rxn00585), EC 1.3.1.20
   NADP + trans-1,2-Dihydrobenzene-1,2-diol -> NADPH + H+ + Catechol  (cytosol)

53. 6-Phospho-beta-D-glucosyl-(1,4)-D-gluxose glucohydrolase (rxn00608), EC 3.2.1.86
   H2O + cellobiose 6-phoshate -> D-Glucose + D-glucose-6-phosphate  (cytosol)

54. xylose isomerase (rxn00223), EC 5.3.1.5
   D-Glucose <-> D-Fructose  (cytosol)

55. ATP:D-fructose 6-phosphotransferase (rxn00547), EC 2.7.1.1, 2.7.1.4
   ATP + D-Fructose -> ADP + D-fructose-6-phosphate  (cytosol)

56. Amylomaltase (maltohexaose) (rxn08129), EC 2.4.1.25
   Maltose + Maltohexaose <-> D-Glucose + Maltoheptaose  (cytosol)

57. Glucokinase (rxn09502), EC 2.7.1.2
   ATP + D-Glucose -> ADP + beta-D-Glucose 6-phosphate  (cytosol)

58. beta-glucosidase (methyl-alpha-D-glucoside) (rxn09978), EC 3.2.1.21
   H2O + alpha-Methyl-D-glucoside <-> D-Glucose + Methanol  (cytosol)

59. beta-glucosidase (rxn09979), EC 3.2.1.21
   H2O + beta-Methylglucoside <-> D-Glucose + Methanol  (cytosol)

60. Protein-L-glutamate-O4-methyl-ester acylhydrolase (rxn06196), EC 3.1.1.61
   H2O + Protein glutamate methyl ester <-> H+ + Methanol + Protein glutamate  (cytosol)

61. S-Adenosyl-L-methionine:protein-L-glutamate O-methyltransferase (rxn06195), EC 2.1.1.80
   S-Adenosyl-L-methionine + Protein glutamate -> S-Adenosyl-homocysteine + Protein glutamate methyl ester  (cytosol)

62. uroporphyrinogen methyltransferase (rxn09557), EC 2.1.1.107
   2 S-Adenosyl-L-methionine + UroporphyrinogenIII <-> 2 S-Adenosyl-homocysteine + 4 H+ + Sirohydrochlorin  (cytosol)

63. sirohydrochlorin ferrochelatase (rxn12221)
   Fe2+ + Sirohydrochlorin <-> 2 H+ + Siroheme  (cytosol)

64. Glycerophosphodiester glycerophosphohydrolase (rxn00622), EC 3.1.4.46
   H2O + Glycerophosphodiester -> Alcohol + Glycerol-3-phosphate  (cytosol)

65. thiol-containing-reductant:hydroperoxide oxidoreductase (rxn12013), EC 1.11.1.15
   H2O + Alcohol + R-S-S-R -> 2 RSH + ROOH  (cytosol)

66. thiol-containing-reductant:hydroperoxide oxidoreductase (rxn07199), EC 1.11.1.15
   2 RSH + ROOH <-> H2O + ROH + R-S-S-R  (cytosol)

67. G3POA_BS (rxn05269), EC 2.3.1.15
   Glycerol-3-phosphate + 0.1 Palmitoyl-CoA + 0.03 strcoa + 0.03 Myristoyl-CoA + 0.07 fa11coa + 0.17 fa12coa + 0.01 fa1coa + 0.2 fa3coa + 0.34 fa4coa + 0.05 fa6coa <-> CoA + 0.01 1ag3p_BS  (cytosol)

68. glycerol-3-phosphate O-acyltransferase (rxn10410), EC 2.3.1.15
   Glycerol-3-phosphate + 0.1 Palmitoyl-CoA + 0.03 strcoa + 0.03 Myristoyl-CoA + 0.07 Iso-C17:0 CoA + 0.17 Anteiso-C17:0 CoA + 0.01 Iso-C14:0 CoA + 0.2 Iso-C15:0 CoA + 0.34 Anteiso-C15:0 CoA + 0.05 Iso-C16:0 CoA <-> CoA + 0.01 1ag3p_BS  (cytosol)

69. glycerol-3-phosphate acyltransferase (C12:0) (rxn08546), EC 2.3.1.15
   Glycerol-3-phosphate + Dodecanoyl-ACP -> ACP + 1-dodecanoyl-sn-glycerol 3-phosphate  (cytosol)

70. 1-tetradec-7-enoyl-sn-glycerol 3-phosphate O-acyltransferase (n-C14:1) (rxn08085), EC 2.3.1.51
   Tetradecenoyl-ACP + 1-tetradec-7-enoyl-sn-glycerol 3-phosphate <-> ACP + 1,2-ditetradec-7-enoyl-sn-glycerol 3-phosphate  (cytosol)

71. 1-octadec-7-enoyl-sn-glycerol 3-phosphate O-acyltransferase (n-C18:1) (rxn08089), EC 2.3.1.51
   Octadecenoyl-ACP + 1-octadec-11-enoyl-sn-glycerol 3-phosphate <-> ACP + 1,2-dioctadec-11-enoyl-sn-glycerol 3-phosphate  (cytosol)

72. glycerol-3-phosphate acyltransferase (C14:1) (rxn08548), EC 2.3.1.15
   Glycerol-3-phosphate + Tetradecenoyl-ACP <-> ACP + 1-tetradec-7-enoyl-sn-glycerol 3-phosphate  (cytosol)

73. glycerol-3-phosphate acyltransferase (C18:1) (rxn08552), EC 2.3.1.15
   Glycerol-3-phosphate + Octadecenoyl-ACP <-> ACP + 1-octadec-11-enoyl-sn-glycerol 3-phosphate  (cytosol)

74. Lysophospholipase L1 (2-acylglycerophosphotidate, n-C18:1) (periplasm) (rxn08802), EC 3.1.1.5
   H2O + 1-octadec-11-enoyl-sn-glycerol 3-phosphate -> H+ + Glycerol-3-phosphate + octadecenoate  (cytosol)

75. glycerol-3-phosphate acyltransferase (C14:0) (rxn08547), EC 2.3.1.15
   Glycerol-3-phosphate + Myristoyl-ACP -> ACP + 1-tetradecanoyl-sn-glycerol 3-phosphate  (cytosol)

76. 1-tetradecanoyl-sn-glycerol 3-phosphate O-acyltransferase (n-C14:0) (rxn08084), EC 2.3.1.51
   Myristoyl-ACP + 1-tetradecanoyl-sn-glycerol 3-phosphate -> ACP + 1,2-ditetradecanoyl-sn-glycerol 3-phosphate  (cytosol)

77. CDP-diacylglycerol synthetase (n-C14:0) (rxn08307), EC 2.7.7.41
   CTP + 1,2-ditetradecanoyl-sn-glycerol 3-phosphate <-> PPi + CDP-1,2-ditetradecanoylglycerol  (cytosol)

78. Phosphatidylglycerol synthase (n-C14:0) (rxn09109), EC 2.7.8.5
   Glycerol-3-phosphate + CDP-1,2-ditetradecanoylglycerol <-> CMP + Phosphatidylglycerophosphate ditetradecanoyl  (cytosol)

79. Phosphatidylserine syntase (n-C14:0) (rxn09206), EC 2.7.8.8
   L-Serine + CDP-1,2-ditetradecanoylglycerol -> CMP + H+ + phosphatidylserine ditetradecanoyl  (cytosol)

80. Phosphatidylserine decarboxylase (n-C14:0) (rxn09198), EC 4.1.1.65
   2 H+ + phosphatidylserine ditetradecanoyl <-> CO2 + phosphatidylethanolamine ditetradecanoyl  (cytosol)

81. Lysophospholipase L1 (2-acylglycerophosphotidate, n-C14:0) (periplasm) (rxn08797), EC 3.1.1.5
   H2O + 1-tetradecanoyl-sn-glycerol 3-phosphate -> H+ + Glycerol-3-phosphate + Myristic acid  (cytosol)

82. glycerol-3-phosphate acyltransferase (C16:0) (rxn08549), EC 2.3.1.15
   Glycerol-3-phosphate + Palmitoyl-ACP -> ACP + 1-hexadecanoyl-sn-glycerol 3-phosphate  (cytosol)

83. 1-hexadecanoyl-sn-glycerol 3-phosphate O-acyltransferase (n-C16:0) (rxn08086), EC 2.3.1.51
   Palmitoyl-ACP + 1-hexadecanoyl-sn-glycerol 3-phosphate -> ACP + 1,2-dihexadecanoyl-sn-glycerol 3-phosphate  (cytosol)

84. CDP-diacylglycerol synthetase (n-C16:0) (rxn08309), EC 2.7.7.41
   CTP + 1,2-dihexadecanoyl-sn-glycerol 3-phosphate <-> PPi + CDP-1,2-dihexadecanoylglycerol  (cytosol)

85. Phosphatidylglycerol synthase (n-C16:0) (rxn09111), EC 2.7.8.5
   Glycerol-3-phosphate + CDP-1,2-dihexadecanoylglycerol -> CMP + Phosphatidylglycerophosphate dihexadecanoyl  (cytosol)

86. Phosphatidylserine syntase (n-C16:0) (rxn09208), EC 2.7.8.8
   L-Serine + CDP-1,2-dihexadecanoylglycerol -> CMP + H+ + phosphatidylserine dihexadecanoyl  (cytosol)

87. Phosphatidylserine decarboxylase (n-C16:0) (rxn09200), EC 4.1.1.65
   2 H+ + phosphatidylserine dihexadecanoyl <-> CO2 + phosphatidylethanolamine dihexadecanoyl  (cytosol)

88. Lysophospholipase L1 (2-acylglycerophosphotidate, n-C16:0) (periplasm) (rxn08799), EC 3.1.1.5
   H2O + 1-hexadecanoyl-sn-glycerol 3-phosphate -> H+ + Glycerol-3-phosphate + Palmitate  (cytosol)

89. glycerol-3-phosphate acyltransferase (C16:1) (rxn08550), EC 2.3.1.15
   Glycerol-3-phosphate + Hexadecenoyl-ACP -> ACP + 1-hexadec-9-enoyl-sn-glycerol 3-phosphate  (cytosol)

90. 1-hexadec-7-enoyl-sn-glycerol 3-phosphate O-acyltransferase (n-C16:1) (rxn08087), EC 2.3.1.51
   Hexadecenoyl-ACP + 1-hexadec-9-enoyl-sn-glycerol 3-phosphate -> ACP + 1,2-dihexadec-9-enoyl-sn-glycerol 3-phosphate  (cytosol)

91. CDP-diacylglycerol synthetase (n-C16:1) (rxn08310), EC 2.7.7.41
   CTP + 1,2-dihexadec-9-enoyl-sn-glycerol 3-phosphate <-> PPi + CDP-1,2-dihexadec-9-enoylglycerol  (cytosol)

92. Phosphatidylglycerol synthase (n-C16:1) (rxn09112), EC 2.7.8.5
   Glycerol-3-phosphate + CDP-1,2-dihexadec-9-enoylglycerol <-> CMP + Phosphatidylglycerophosphate dihexadec-9-enoyl  (cytosol)

93. Phosphatidylserine syntase (n-C16:1) (rxn09209), EC 2.7.8.8
   L-Serine + CDP-1,2-dihexadec-9-enoylglycerol -> CMP + H+ + phosphatidylserine dihexadec-9-enoyl  (cytosol)

94. Phosphatidylserine decarboxylase (n-C16:1) (rxn09201), EC 4.1.1.65
   2 H+ + phosphatidylserine dihexadec-9-enoyl <-> CO2 + phosphatidylethanolamine dihexadec-9enoyl  (cytosol)

95. Lysophospholipase L1 (2-acylglycerophosphotidate, n-C16:1) (periplasm) (rxn08800), EC 3.1.1.5
   H2O + 1-hexadec-9-enoyl-sn-glycerol 3-phosphate -> H+ + Glycerol-3-phosphate + hexadecenoate  (cytosol)

96. glycerol-3-phosphate acyltransferase (C18:0) (rxn08551), EC 2.3.1.15
   Glycerol-3-phosphate + Octadecanoyl-ACP -> ACP + 1-octadecanoyl-sn-glycerol 3-phosphate  (cytosol)

97. 1-octadecanoyl-sn-glycerol 3-phosphate O-acyltransferase (n-C18:0) (rxn08088), EC 2.3.1.51
   Octadecanoyl-ACP + 1-octadecanoyl-sn-glycerol 3-phosphate -> ACP + 1,2-dioctadecanoyl-sn-glycerol 3-phosphate  (cytosol)

98. CDP-diacylglycerol synthetase (n-C18:0) (rxn08311), EC 2.7.7.41
   CTP + 1,2-dioctadecanoyl-sn-glycerol 3-phosphate <-> PPi + CDP-1,2-dioctadecanoylglycerol  (cytosol)

99. Phosphatidylglycerol synthase (n-C18:0) (rxn09113), EC 2.7.8.5
   Glycerol-3-phosphate + CDP-1,2-dioctadecanoylglycerol <-> CMP + Phosphatidylglycerophosphate dioctadecanoyl  (cytosol)

100. Phosphatidylserine syntase (n-C18:0) (rxn09210), EC 2.7.8.8
   L-Serine + CDP-1,2-dioctadecanoylglycerol -> CMP + H+ + phosphatidylserine dioctadecanoyl  (cytosol)

101. Phosphatidylserine decarboxylase (n-C18:0) (rxn09202), EC 4.1.1.65
   2 H+ + phosphatidylserine dioctadecanoyl <-> CO2 + phosphatidylethanolamine dioctadecanoyl  (cytosol)

102. Lysophospholipase L1 (2-acylglycerophosphotidate, n-C18:0) (periplasm) (rxn08801), EC 3.1.1.5
   H2O + 1-octadecanoyl-sn-glycerol 3-phosphate -> H+ + Glycerol-3-phosphate + ocdca  (cytosol)

103. Phosphatidylglycerol synthase (n-C12:0) (rxn09108), EC 2.7.8.5
   Glycerol-3-phosphate + CDP-1,2-didodecanoylglycerol <-> CMP + Phosphatidylglycerophosphate didodecanoyl  (cytosol)

104. Phosphatidylglycerol synthase (n-C14:1) (rxn09110), EC 2.7.8.5
   Glycerol-3-phosphate + CDP-1,2-ditetradec-7-enoylglycerol <-> CMP + Phosphatidylglycerophosphate ditetradec-7-enoyl  (cytosol)

105. Phosphatidylglycerol synthase (n-C18:1) (rxn09114), EC 2.7.8.5
   Glycerol-3-phosphate + CDP-1,2-dioctadec-11-enoylglycerol <-> CMP + Phosphatidylglycerophosphate dioctadec-11-enoyl  (cytosol)

106. palmitoyl-glycerol-3-phosphate O-acyltransferase (rxn10202), EC 2.3.1.15
   Glycerol-3-phosphate + Palmitoyl-CoA -> CoA + 1-hexadecanoyl-sn-glycerol 3-phosphate  (cytosol)

107. palmitoyl-1-acylglycerol-3-phosphate O-acyltransferase (rxn10211), EC 2.3.1.51
   Palmitoyl-CoA + 1-hexadecanoyl-sn-glycerol 3-phosphate -> CoA + 1,2-dihexadecanoyl-sn-glycerol 3-phosphate  (cytosol)

108. myristoyl-glycerol-3-phosphate O-acyltransferase (rxn10203), EC 2.3.1.15
   Glycerol-3-phosphate + Myristoyl-CoA -> CoA + 1-tetradecanoyl-sn-glycerol 3-phosphate  (cytosol)

109. myristoyl-1-acylglycerol-3-phosphate O-acyltransferase (rxn10212), EC 2.3.1.51
   Myristoyl-CoA + 1-tetradecanoyl-sn-glycerol 3-phosphate -> CoA + 1,2-ditetradecanoyl-sn-glycerol 3-phosphate  (cytosol)

110. isoheptadecanoyl-glycerol-3-phosphate O-acyltransferase (rxn10205), EC 2.3.1.15
   Glycerol-3-phosphate + fa11coa -> CoA + 1-isoheptadecanoyl-sn-glycerol 3-phosphate  (cytosol)

111. isoheptadecanoyl-1-acylglycerol-3-phosphate O-acyltransferase (rxn10214), EC 2.3.1.51
   fa11coa + 1-isoheptadecanoyl-sn-glycerol 3-phosphate -> CoA + 1,2-diisoheptadecanoyl-sn-glycerol 3-phosphate  (cytosol)

112. isoheptadecanoyl-phosphatidate cytidylyltransferase (rxn10220), EC 2.7.7.41
   CTP + 1,2-diisoheptadecanoyl-sn-glycerol 3-phosphate <-> PPi + CDP-1,2-diisoheptadecanoylglycerol  (cytosol)

113. isoheptadecanoyl-CDPdiacylglycerol-serine O-phosphatidyltransferase (rxn10226), EC 2.7.8.8
   L-Serine + CDP-1,2-diisoheptadecanoylglycerol -> CMP + H+ + Diisoheptadecanoylphosphatidylserine  (cytosol)

114. isoheptadecanoyl-CDPdiacylglycerol:sn-glycerol-3-phosphate 3-phosphatidyltransferase (rxn10259), EC 2.7.8.5
   Glycerol-3-phosphate + CDP-1,2-diisoheptadecanoylglycerol -> CMP + Diisoheptadecanoylphosphatidylglycerophosphate  (cytosol)

115. anteisoheptadecanoyl-glycerol-3-phosphate O-acyltransferase (rxn10206), EC 2.3.1.15
   Glycerol-3-phosphate + fa12coa -> CoA + 1-anteisoheptadecanoyl-sn-glycerol 3-phosphate  (cytosol)

116. anteisoheptadecanoyl-1-acylglycerol-3-phosphate O-acyltransferase (rxn10215), EC 2.3.1.51
   fa12coa + 1-anteisoheptadecanoyl-sn-glycerol 3-phosphate -> CoA + 1,2-dianteisoheptadecanoyl-sn-glycerol 3-phosphate  (cytosol)

117. anteisoheptadecanoyl-phosphatidate cytidylyltransferase (rxn10221), EC 2.7.7.41
   CTP + 1,2-dianteisoheptadecanoyl-sn-glycerol 3-phosphate <-> PPi + CDP-1,2-dianteisoheptadecanoylglycerol  (cytosol)

118. anteisoheptadecanoyl-CDPdiacylglycerol-serine O-phosphatidyltransferase (rxn10227), EC 2.7.8.8
   L-Serine + CDP-1,2-dianteisoheptadecanoylglycerol -> CMP + H+ + Dianteisoheptadecanoylphosphatidylserine  (cytosol)

119. anteisoheptadecanoyl-CDPdiacylglycerol:sn-glycerol-3-phosphate 3-phosphatidyltransferase (rxn10260), EC 2.7.8.5
   Glycerol-3-phosphate + CDP-1,2-dianteisoheptadecanoylglycerol -> CMP + Dianteisoheptadecanoylphosphatidylglycerophosphate  (cytosol)

120. isotetradecanoyl-glycerol-3-phosphate O-acyltransferase (rxn10207), EC 2.3.1.15
   Glycerol-3-phosphate + fa1coa -> CoA + 1-isotetradecanoyl-sn-glycerol 3-phosphate  (cytosol)

121. isotetradecanoyl-1-acylglycerol-3-phosphate O-acyltransferase (rxn10216), EC 2.3.1.51
   fa1coa + 1-isotetradecanoyl-sn-glycerol 3-phosphate -> CoA + 1,2-diisotetradecanoyl-sn-glycerol 3-phosphate  (cytosol)

122. isotetradecanoyl-phosphatidate cytidylyltransferase (rxn10222), EC 2.7.7.41
   CTP + 1,2-diisotetradecanoyl-sn-glycerol 3-phosphate <-> PPi + CDP-1,2-diisotetradecanoylglycerol  (cytosol)

123. isotetradecanoyl-CDPdiacylglycerol-serine O-phosphatidyltransferase (rxn10228), EC 2.7.8.8
   L-Serine + CDP-1,2-diisotetradecanoylglycerol -> CMP + H+ + Diisotetradecanoylphosphatidylserine  (cytosol)

124. isotetradecanoyl-CDPdiacylglycerol:sn-glycerol-3-phosphate 3-phosphatidyltransferase (rxn10261), EC 2.7.8.5
   Glycerol-3-phosphate + CDP-1,2-diisotetradecanoylglycerol -> CMP + Diisotetradecanoylphosphatidylglycerophosphate  (cytosol)

125. isopentadecanoyl-glycerol-3-phosphate O-acyltransferase (rxn10208), EC 2.3.1.15
   Glycerol-3-phosphate + fa3coa -> CoA + 1-isopentadecanoyl-sn-glycerol 3-phosphate  (cytosol)

126. isopentadecanoyl-1-acylglycerol-3-phosphate O-acyltransferase (rxn10217), EC 2.3.1.51
   fa3coa + 1-isopentadecanoyl-sn-glycerol 3-phosphate -> CoA + 1,2-diisopentadecanoyl-sn-glycerol 3-phosphate  (cytosol)

127. isopentadecanoyl-phosphatidate cytidylyltransferase (rxn10223), EC 2.7.7.41
   CTP + 1,2-diisopentadecanoyl-sn-glycerol 3-phosphate <-> PPi + CDP-1,2-diisopentadecanoylglycerol  (cytosol)

128. isopentadecanoyl-CDPdiacylglycerol-serine O-phosphatidyltransferase (rxn10229), EC 2.7.8.8
   L-Serine + CDP-1,2-diisopentadecanoylglycerol -> CMP + H+ + Diisopentadecanoylphosphatidylserine  (cytosol)

129. isopentadecanoyl-CDPdiacylglycerol:sn-glycerol-3-phosphate 3-phosphatidyltransferase (rxn10262), EC 2.7.8.5
   Glycerol-3-phosphate + CDP-1,2-diisopentadecanoylglycerol -> CMP + Diisopentadecanoylphosphatidylglycerophosphate  (cytosol)

130. anteisopentadecanoyl-glycerol-3-phosphate O-acyltransferase (rxn10209), EC 2.3.1.15
   Glycerol-3-phosphate + fa4coa -> CoA + 1-anteisopentadecanoyl-sn-glycerol 3-phosphate  (cytosol)

131. anteisopentadecanoyl-1-acylglycerol-3-phosphate O-acyltransferase (rxn10218), EC 2.3.1.51
   fa4coa + 1-anteisopentadecanoyl-sn-glycerol 3-phosphate -> CoA + 1,2-dianteisopentadecanoyl-sn-glycerol 3-phosphate  (cytosol)

132. anteisopentadecanoyl-phosphatidate cytidylyltransferase (rxn10224), EC 2.7.7.41
   CTP + 1,2-dianteisopentadecanoyl-sn-glycerol 3-phosphate <-> PPi + CDP-1,2-dianteisopentadecanoylglycerol  (cytosol)

133. anteisopentadecanoyl-CDPdiacylglycerol-serine O-phosphatidyltransferase (rxn10230), EC 2.7.8.8
   L-Serine + CDP-1,2-dianteisopentadecanoylglycerol -> CMP + H+ + Dianteisopentadecanoylphosphatidylserine  (cytosol)

134. anteisopentadecanoyl-CDPdiacylglycerol:sn-glycerol-3-phosphate 3-phosphatidyltransferase (rxn10263), EC 2.7.8.5
   Glycerol-3-phosphate + CDP-1,2-dianteisopentadecanoylglycerol -> CMP + Dianteisopentadecanoylphosphatidylglycerophosphate  (cytosol)

135. isohexadecanoyl-glycerol-3-phosphate O-acyltransferase (rxn10210), EC 2.3.1.15
   Glycerol-3-phosphate + fa6coa -> CoA + 1-isohexadecanoyl-sn-glycerol 3-phosphate  (cytosol)

136. isohexadecanoyl-1-acylglycerol-3-phosphate O-acyltransferase (rxn10219), EC 2.3.1.51
   fa6coa + 1-isohexadecanoyl-sn-glycerol 3-phosphate -> CoA + 1,2-diisohexadecanoyl-sn-glycerol 3-phosphate  (cytosol)

137. isohexadecanoyl-phosphatidate cytidylyltransferase (rxn10225), EC 2.7.7.41
   CTP + 1,2-diisohexadecanoyl-sn-glycerol 3-phosphate <-> PPi + CDP-1,2-diisohexadecanoylglycerol  (cytosol)

138. isohexadecanoyl-CDPdiacylglycerol-serine O-phosphatidyltransferase (rxn10231), EC 2.7.8.8
   L-Serine + CDP-1,2-diisohexadecanoylglycerol -> CMP + H+ + Diisohexadecanoylphosphatidylserine  (cytosol)

139. isohexadecanoyl-CDPdiacylglycerol:sn-glycerol-3-phosphate 3-phosphatidyltransferase (rxn10264), EC 2.7.8.5
   Glycerol-3-phosphate + CDP-1,2-diisohexadecanoylglycerol -> CMP + Diisohexadecanoylphosphatidylglycerophosphate  (cytosol)

140. fatty-acid-CoA ligase (octadecanoate transport via vectoral Co-A coupling) (rxn08454), EC 6.2.1.3
   ATP + CoA + H+ + ocdca -> PPi + AMP + strcoa  (cytosol)